Chromatin organisation > histone chaperone activities > CAF1 histone chaperone complex > component CAF1a/FAS1
Brachypodium distachyon, MapMan bin assignment (PLAZA 5.0)

Identifier: 12.2.1.1
Parent bin: Chromatin organisation > histone chaperone activities > CAF1 histone chaperone complex

Genes assigned to this bin (1):
- LOC100846224 (chromatin assembly factor 1 subunit FSM)
